# retinal vasculopathy with cerebral leukodystrophy

Organism: Mus musculus
Source: Rat Genome Database disease ontology annotations
Evidence codes: ISO sequence orthology

A vascular disease characterized by adult onset of microvascular endotheliopathy resulting in central nervous system degeneration with progressive loss of vision, stroke, motor impairment, and cognitive decline that has material basis in heterozygous mutation in TREX1 on chromosome 3p21.31.

Genes annotated directly (2):
- Atrip (ATR interacting protein): ISO from ClinVar PMID:16845398
- Trex1 (three prime repair exonuclease 1): ISO from CTD PMID:17660820 | susceptibility, ISO from OMIM

Identifier: DOID:0111567
Synonyms: CRV; hereditary cerebroretinal vasculopathy; retinal vasculopathy and cerebral leukoencephalopathy; retinal vasculopathy with cerebral leukoencephalopathy and systemic manifestations; RVCL; RVCL-S
Parent terms: is a autosomal dominant disease; is a vascular disease; is a retinal disease; is a Hereditary Central Nervous System Demyelinating Diseases
